D-alanine biosynthesis in Dysgonomonas gadei ATCC BAA-286

Class: Amino-acid biosynthesis. Proteins placed by automatic annotation (unreviewed entries).

Sub-pathway: D-alanine from L-alanine
Step 1 of 1: alanine racemase (EC 5.1.1.1). Genes: HMPREF9455_02578 (F5IZR1)
  L-alanine = D-alanine [RHEA:20249]
